Gut microbiome atlas model msp_1994: Cysteine and methionine metabolism
Organism: unclassified Prevotella (metagenomic species pangenome msp_1994)
13 reactions.
The model file names no subsystems; reactions are grouped by the subsystem or pathway that their identifiers have in BiGG, VMH, KEGG or MetaCyc, so a group may be only a fragment of its pathway.

reaction | equation | compartment | EC | gene rule | PMID
rxn00143: S-Adenosyl-L-homocysteine homocysteinylribohydrolase | H2O + S-Adenosyl-homocysteine <-> Adenine + S-Ribosylhomocysteine | cytosol | 3.2.2.9 | - | -
rxn01021: Methylthioadenosine methylthioribohydrolase | H2O + 5-Methylthioadenosine <-> Adenine + 5-Methylthio-D-ribose | cytosol | 3.2.2.16, 3.2.2.9 | - | -
rxn00423: serine O-acetyltransferase | Acetyl-CoA + L-Serine -> CoA + O-Acetyl-L-serine | cytosol | 2.3.1.30 | - | -
rxn00649: O3-Acetyl-L-serine acetate-lyase (adding hydrogen sulfide) | H2S + O-Acetyl-L-serine -> Acetate + H+ + L-Cysteine | cytosol | 2.5.1.47, 2.5.1.65, 4.2.99.8 | - | -
rxn00566: L-Cysteine L-homocysteine-lyase (deaminating) | H2O + L-Cysteine -> NH3 + Pyruvate + H2S | cytosol | 4.1.99.1, 4.4.1.1, 4.4.1.8 | - | -
rxn00952: O-Acetyl-L-homoserine acetate-lyase (adding methanethiol) | H2S + O-Acetyl-L-homoserine -> Acetate + H+ + Homocysteine | cytosol | 2.5.1.49, 4.2.99.8, 4.2.99.10 | - | -
rxn00693: 5-Methyltetrahydrofolate:L-homocysteine S-methyltransferase | 5-Methyltetrahydrofolate + Homocysteine -> L-Methionine + Tetrahydrofolate | cytosol | 2.1.1.13, 2.1.1.14 | - | -
rxn00126: ATP:L-methione S-adenosyltransferase | H2O + ATP + L-Methionine <-> Phosphate + PPi + S-Adenosyl-L-methionine | cytosol | 2.5.1.6 | - | -
rxn00647: L-Cysteine:2-oxoglutarate aminotransferase | 2-Oxoglutarate + L-Cysteine <-> L-Glutamate + Mercaptopyruvate | cytosol | 2.6.1.3, 2.6.1.1 | - | -
rxn01757: L-Cysteate:2-oxoglutarate aminotransferase | 2-Oxoglutarate + L-Cysteate <-> L-Glutamate + 3-Sulfopyruvate | cytosol | 2.6.1.1 | - | -
rxn01906: 3-Sulfino-L-alanine:2-oxoglutarate aminotransferase | L-Glutamate + 3-Sulfinopyruvate -> 2-Oxoglutarate + 3-Sulfinoalanine | cytosol | 2.6.1.1 | - | -
rxn01303: Acetyl-CoA:L-homoserine O-acetyltransferase | Acetyl-CoA + L-Homoserine -> CoA + O-Acetyl-L-homoserine | cytosol | 2.3.1.31 | - | -
rxn06078: O-Acetyl-L-homoserine acetate-lyase (adding methanethiol) | H2S2O3 + O-Acetyl-L-homoserine + trdrd -> Acetate + Sulfite + Homocysteine + trdox | cytosol | 2.5.1.49 | - | -